Organism: Marinomonas profundimaris. Proteins placed by automatic annotation (unreviewed entries).

Sub-pathway: xanthine from guanine
Step 1 of 1: guanine deaminase (EC 3.5.4.3). Genes: D104_02995 (W1RXC7)
  guanine + H2O + H(+) = xanthine + NH4(+) [RHEA:14665]

Pathway: guanine degradation (purine metabolism) in Marinomonas profundimaris.
